AMP biosynthesis via salvage pathway in Slackia heliotrinireducens DSM 20476

Class: Purine metabolism. Proteins placed by automatic annotation (unreviewed entries).

Sub-pathway: AMP from ADP
Step 1 of 1: adenylate kinase (EC 2.7.4.3). Genes: adk (Shel_23240, C7N1B1)
  AMP + ATP = 2 ADP [RHEA:12973]

Sub-pathway: AMP from adenine
Step 1 of 1: adenine phosphoribosyltransferase (EC 2.4.2.7). Genes: apt (Shel_04860, C7N325)
  AMP + diphosphate = 5-phospho-alpha-D-ribose 1-diphosphate + adenine [RHEA:16609]
